Glycosylphosphatidylinositol-anchor biosynthesis in Fusarium ambrosium

Class: Glycolipid biosynthesis. Proteins placed by automatic annotation (unreviewed entries).

Other members. Genes: CDV31_014311 (A0A428SXL4), CDV31_013172 (A0A428T558), CDV31_011847 (A0A428TE42), CDV31_009409 (A0A428TUW9), CDV31_008340 (A0A428U186), CDV31_006417 (A0A428UD44), CDV31_006427 (A0A428UD52), CDV31_006371 (A0A428UD84), CDV31_005430 (A0A428UJI6), CDV31_003614 (A0A428UTC7), CDV31_003573 (A0A428UTN3), CDV31_003170 (A0A428UUE9), CDV31_003241 (A0A428UUQ4), CDV31_001439 (A0A428UZS6), CDV31_000574 (A0A428V294), CDV31_000008 (A0A428V362)
